L-threonine degradation via oxydo-reductase pathway in Parasphingopyxis lamellibrachiae

Class: Amino-acid degradation. Proteins placed by automatic annotation (unreviewed entries).

Sub-pathway: glycine from L-threonine
Step 1 of 2: L-threonine 3-dehydrogenase (EC 1.1.1.103). Genes: tdh (DFR46_0904, A0A3D9FFI9)
  L-threonine + NAD(+) = (2S)-2-amino-3-oxobutanoate + NADH + H(+) [RHEA:13161]
Step 2 of 2: glycine C-acetyltransferase (EC 2.3.1.29). Genes: kbl (DFR46_0903, A0A3D9FDJ0)
  glycine + acetyl-CoA = (2S)-2-amino-3-oxobutanoate + CoA [RHEA:20736]
